Biotin metabolism in Lysinibacillus sphaericus 2362
Subsystem of AGORA2 Lysinibacillus sphaericus 2362, a genome-scale metabolic model of Lysinibacillus sphaericus 2362, version 2.01. It holds 4 reactions and 10 genes.
Reactions are grouped by the subsystem they have in other AGORA2 strains.

1. adenosylmethionine-8-amino-7-oxononanoate transaminase, EC 2.6.1.62
   8-Amino-7-oxononanoate + S-Adenosyl-L-methionine <-> S-Adenosyl-4-methylthio-2-oxobutanoate + 7,8-Diaminononanoate  (cytoplasm)
   Genes: Lysinibacillus_sphaericus_2362__.RAST.CDS.2186 or Lysinibacillus_sphaericus_2362__.RAST.CDS.949 or Lysinibacillus_sphaericus_2362__.RAST.CDS.736 or Lysinibacillus_sphaericus_2362__.RAST.CDS.4376
   MetaNetX MNXR700

2. dethiobiotin synthase, EC 6.3.3.3
   ATP + CO2 + 7,8-Diaminononanoate -> ADP + Dethiobiotin + 3 H+ + phosphate  (cytoplasm)
   Genes: Lysinibacillus_sphaericus_2362__.RAST.CDS.2187
   MetaNetX MNXR1455

3. Biotin synthase, EC 2.8.1.6
   S-Adenosyl-L-methionine + Dethiobiotin + Sulfur -> Biotin + 5-Deoxyadenosine + H+ + L-methionine  (cytoplasm)
   Genes: Lysinibacillus_sphaericus_2362__.RAST.CDS.2184
   MetaNetX MNXR81823

4. biotin-carboxyl-carrier-protein:carbon-dioxide ligase (ADP-forming)
   Holocarboxylase (biotin covalent bound to Lys residue of apoC) + ATP + Bicarbonate -> ADP + Carboxybiotin-carboxyl-carrier protein + H+ + phosphate  (cytoplasm)
   Genes: Lysinibacillus_sphaericus_2362__.RAST.CDS.715 and (Lysinibacillus_sphaericus_2362__.RAST.CDS.2238 or Lysinibacillus_sphaericus_2362__.RAST.CDS.2252) and Lysinibacillus_sphaericus_2362__.RAST.CDS.2253 and unknown gene